Organism: Candidatus Rickettsiella isopodorum. Proteins placed by automatic annotation (unreviewed entries).

Sub-pathway: D-alanine from L-alanine
Step 1 of 1: alanine racemase (EC 5.1.1.1). Genes: A1D18_03890 (A0A1J8NK07)
  L-alanine = D-alanine [RHEA:20249]

Pathway: D-alanine biosynthesis (amino-acid biosynthesis) in Candidatus Rickettsiella isopodorum.
